Organism: Chenopodium quinoa
Source: MapMan bin assignment (PLAZA 5.0)

Genes assigned to this bin (6):
AUR62021361, AUR62022238, LOC110740237, LOC110729895, AUR62009218, LOC110692319

MapMan bin: Cellular respiration > glycolysis > cytosolic glycolysis > phosphofructokinase activities > ATP-dependent phosphofructokinase
Identifier: 2.1.1.1.1
Parent bin: Cellular respiration > glycolysis > cytosolic glycolysis > phosphofructokinase activities
